EMBL GEMs Mariniphaga anaerophila DSM 26910: Pyruvate metabolism
Organism: Mariniphaga anaerophila DSM 26910
5 reactions and 3 genes.
The model file names no subsystems; reactions are grouped by the subsystem or pathway that their identifiers have in BiGG, VMH, KEGG or MetaCyc, so a group may be only a fragment of its pathway.

1. Acetate kinase (ACKr), EC 2.7.2.15
   Acetate + ATP <-> Acetyl phosphate + ADP  (cytosol)

2. Acetyl-CoA synthetase (ACS), EC 6.2.1.1
   Acetate + ATP + CoA -> Acetyl-CoA + AMP + Diphosphate  (cytosol)
   Genes: WP_072999378.1

3. Aldose reductase (acetol) (ALR3)
   Acetol + H+ + NADPH -> (S)-Propane-1,2-diol + NADP+  (cytosol)

4. D-lactate dehydrogenase (LDH_D), EC 1.1.1.28
   D-Lactate + NAD+ <-> H+ + NADH + Pyruvate  (cytosol)
   Genes: WP_073000623.1

5. Oxaloacetate decarboxylase (OAADC), EC 4.1.1.3
   H+ + Oxaloacetate -> CO2 + Pyruvate  (cytosol)
   Genes: WP_073002739.1